# Tyrosine metabolism - Pseudomonas qingdaonensis
KEGG pathway pqi00350
Organism: Pseudomonas qingdaonensis (Prokaryotes > Bacteria > other Gammaproteobacteria > Pseudomonas)
The steps and any description are KEGG's general ones. This genome's genes are matched to them by orthology.
Only part of this genome's gene assignments is listed here.
Class: Metabolism > Amino acid metabolism

[Tyrosine degradation, tyrosine => homogentisate (module M00044, complete in this genome)]
1. L-Tyrosine <=> 3-(4-Hydroxyphenyl)pyruvate. L-Tyrosine + 2-Oxoglutarate <=> 3-(4-Hydroxyphenyl)pyruvate + L-Glutamate (R00734, EC 2.6.1.1, 2.6.1.57, 2.6.1.9). Catalysed by aspartate aminotransferase: KH389_11290; aspartate aminotransferase: KH389_08015; histidinol-phosphate aminotransferase: KH389_05110; aromatic-amino-acid transaminase: KH389_13725, KH389_19240.
2. 3-(4-Hydroxyphenyl)pyruvate => Homogentisate. 3-(4-Hydroxyphenyl)pyruvate + Oxygen <=> Homogentisate + CO2 (R02521, EC 1.13.11.27). Catalysed by 4-hydroxyphenylpyruvate dioxygenase: hppD (KH389_14875).
3. Homogentisate => 4-Maleylacetoacetate. Homogentisate + Oxygen <=> 4-Maleylacetoacetate (R02519, EC 1.13.11.5). Catalysed by homogentisate 1,2-dioxygenase: hmgA (KH389_22515).
4. 4-Maleylacetoacetate <=> 4-Fumarylacetoacetate (R03181, EC 5.2.1.2). Catalysed by maleylacetoacetate isomerase: maiA (KH389_22505).
5. 4-Fumarylacetoacetate => Acetoacetate + Fumarate. Acetoacetate + Fumarate <=> 4-Fumarylacetoacetate + H2O (R01364, EC 3.7.1.2). Catalysed by fumarylacetoacetase: fahA (KH389_22510).

[Homoprotocatechuate degradation, homoprotocatechuate => 2-oxohept-3-enedioate (module M00533, complete in this genome)]
1. 3,4-Dihydroxyphenylacetate <=> 2-Hydroxy-5-carboxymethylmuconate semialdehyde. 3,4-Dihydroxyphenylacetate + Oxygen <=> 2-Hydroxy-5-carboxymethylmuconate semialdehyde (R03303, EC 1.13.11.15). Catalysed by 3,4-dihydroxyphenylacetate 2,3-dioxygenase: hpaD (KH389_12130).
2. 2-Hydroxy-5-carboxymethylmuconate semialdehyde <=> 5-Carboxymethyl-2-hydroxymuconate. 2-Hydroxy-5-carboxymethylmuconate semialdehyde + NAD+ + H2O <=> 5-Carboxymethyl-2-hydroxymuconate + NADH + H+ (R04418, EC 1.2.1.60). Catalysed by 5-carboxymethyl-2-hydroxymuconic-semialdehyde dehydrogenase: hpaE (KH389_12135).
3. 5-Carboxymethyl-2-hydroxymuconate <=> 5-Carboxy-2-oxohept-3-enedioate (R04379, EC 5.3.3.10). Catalysed by 5-carboxymethyl-2-hydroxymuconate isomerase: KH389_07475, KH389_12125.
4. 5-Carboxy-2-oxohept-3-enedioate => 2-Hydroxyhepta-2,4-dienedioate. 5-Carboxy-2-oxohept-3-enedioate <=> 2-Hydroxyhepta-2,4-dienedioate + CO2 (R04380, EC 4.1.1.68). Catalysed by 5-oxopent-3-ene-1,2,5-tricarboxylate decarboxylase / 2-hydroxyhepta-2,4-diene-1,7-dioate isomerase: KH389_12140, KH389_12145.
5. 2-Hydroxyhepta-2,4-dienedioate <=> 2-Oxohept-3-enedioate. 2-Oxohept-3-enedioate <=> 2-Hydroxyhepta-2,4-dienedioate (R04134, EC 5.3.3.-). Catalysed by 5-oxopent-3-ene-1,2,5-tricarboxylate decarboxylase / 2-hydroxyhepta-2,4-diene-1,7-dioate isomerase: KH389_12140, KH389_12145.

[Further reactions]
- 3,4-Dihydroxy-L-phenylalanine => Dopamine. 3,4-Dihydroxy-L-phenylalanine <=> Dopamine + CO2 (R02080, EC 4.1.1.28). Catalysed by aromatic-L-amino-acid/L-tryptophan decarboxylase: KH389_10290.
- 3,4-Dihydroxyphenylacetaldehyde => 3,4-Dihydroxyphenylacetate. 3,4-Dihydroxyphenylacetaldehyde + NAD+ + H2O <=> 3,4-Dihydroxyphenylacetate + NADH + H+ (R03300, EC 1.2.1.39). Catalysed by phenylacetaldehyde dehydrogenase: KH389_15300, KH389_15925.
- L-Tyrosine => Tyramine. L-Tyrosine <=> Tyramine + CO2 (R00736, EC 4.1.1.28). Catalysed by aromatic-L-amino-acid/L-tryptophan decarboxylase: KH389_10290.
- Tyramine => 4-Hydroxyphenylacetaldehyde. Tyramine + H2O + Oxygen <=> 4-Hydroxyphenylacetaldehyde + Ammonia + Hydrogen peroxide (R02382, EC 1.4.3.4). Catalysed by monoamine oxidase: KH389_01995.
- 4-Hydroxyphenylacetaldehyde <=> 4-Hydroxyphenylacetate. 4-Hydroxyphenylacetaldehyde + NAD+ + H2O <=> 4-Hydroxyphenylacetate + NADH + H+ (R02695, EC 1.2.1.39). Catalysed by phenylacetaldehyde dehydrogenase: KH389_15300, KH389_15925.
- 4-Hydroxyphenylacetate => 3,4-Dihydroxyphenylacetate. 4-Hydroxyphenylacetate + Oxygen + NADH + H+ <=> 3,4-Dihydroxyphenylacetate + NAD+ + H2O (R02698, EC 1.14.14.9). Catalysed by 4-hydroxyphenylacetate 3-hydroxylase, reductase component: KH389_10300; 4-hydroxyphenylacetate 3-monooxygenase: KH389_10295.
- 2-Hydroxyhepta-2,4-dienedioate => 2,4-Dihydroxyhept-2-enedioate. 2-Hydroxyhepta-2,4-dienedioate + H2O <=> 2,4-Dihydroxyhept-2-enedioate (R06897, EC 4.2.1.-). Catalysed by 2-oxo-hept-3-ene-1,7-dioate hydratase: hpaH (KH389_12115).
- 2,4-Dihydroxyhept-2-enedioate => Succinate semialdehyde. Succinate semialdehyde + Pyruvate <=> 2,4-Dihydroxyhept-2-enedioate (R01647, EC 4.1.2.52). Catalysed by 4-hydroxy-2-oxoheptanedioate aldolase: hpaI (KH389_12110).
- Succinate semialdehyde => Succinate. Succinate semialdehyde + NAD+ + H2O <=> Succinate + NADH + H+ (R00713, EC 1.2.1.16). Catalysed by succinate-semialdehyde dehydrogenase / glutarate-semialdehyde dehydrogenase: gabD (KH389_00765), KH389_11310, KH389_11845, KH389_12570, KH389_17310.
- Succinate semialdehyde => Succinate. Succinate semialdehyde + NADP+ + H2O <=> Succinate + NADPH + H+ (R00714, EC 1.2.1.16, 1.2.1.79). Catalysed by succinate-semialdehyde dehydrogenase / glutarate-semialdehyde dehydrogenase: gabD, KH389_11310, KH389_11845, KH389_12570, KH389_17310.
- 2-Oxohept-3-enedioate => 2,4-Dihydroxyhept-2-enedioate. 2-Oxohept-3-enedioate + H2O <=> 2,4-Dihydroxyhept-2-enedioate (R04132, EC 4.2.1.-). Catalysed by 2-oxo-hept-3-ene-1,7-dioate hydratase: hpaH.
- Dopamine => 3,4-Dihydroxyphenylacetaldehyde. Dopamine + H2O + Oxygen <=> 3,4-Dihydroxyphenylacetaldehyde + Ammonia + Hydrogen peroxide (R04300, EC 1.4.3.4). Catalysed by monoamine oxidase: KH389_01995.
- 3-Methoxytyramine => 3-Methoxy-4-hydroxyphenylacetaldehyde. 3-Methoxytyramine + H2O + Oxygen <=> 3-Methoxy-4-hydroxyphenylacetaldehyde + Hydrogen peroxide + Ammonia (R04890, EC 1.4.3.4). Catalysed by monoamine oxidase: KH389_01995.
- L-Noradrenaline => 3,4-Dihydroxymandelaldehyde. L-Noradrenaline + H2O + Oxygen <=> 3,4-Dihydroxymandelaldehyde + Ammonia + Hydrogen peroxide (R02532, EC 1.4.3.4). Catalysed by monoamine oxidase: KH389_01995.
- L-Normetanephrine => 3-Methoxy-4-hydroxyphenylglycolaldehyde. L-Normetanephrine + H2O + Oxygen <=> 3-Methoxy-4-hydroxyphenylglycolaldehyde + Ammonia + Hydrogen peroxide (R04893, EC 1.4.3.4). Catalysed by monoamine oxidase: KH389_01995.
- L-Adrenaline => 3,4-Dihydroxymandelaldehyde. L-Adrenaline + H2O + Oxygen <=> 3,4-Dihydroxymandelaldehyde + Methylamine + Hydrogen peroxide (R02919, EC 1.4.3.4). Catalysed by monoamine oxidase: KH389_01995.
- L-Metanephrine => 3-Methoxy-4-hydroxyphenylglycolaldehyde. L-Metanephrine + H2O + Oxygen <=> 3-Methoxy-4-hydroxyphenylglycolaldehyde + Hydrogen peroxide + Methylamine (R04894, EC 1.4.3.4). Catalysed by monoamine oxidase: KH389_01995.
- 3,4-Dihydroxyphenylethyleneglycol <=> 3,4-Dihydroxymandelaldehyde. 3,4-Dihydroxyphenylethyleneglycol + NAD+ <=> 3,4-Dihydroxymandelaldehyde + NADH + H+ (R04880, EC 1.1.1.1). Catalysed by S-(hydroxymethyl)glutathione dehydrogenase / alcohol dehydrogenase: KH389_06060; alcohol dehydrogenase: yiaY (KH389_13660).

[Modules complete in this genome]
- Tyrosine degradation, tyrosine => homogentisate (M00044)
- Homoprotocatechuate degradation, homoprotocatechuate => 2-oxohept-3-enedioate (M00533)
